# Phytohormone action > brassinosteroid > biosynthesis

Organism: Pisum sativum
Source: MapMan bin assignment (PLAZA 5.0)

Phytohormone action > brassinosteroid > biosynthesis > steroid 22-alpha-hydroxylase (DWF4) (2):
- Psat2g160280
- Psat4g092320

Phytohormone action > brassinosteroid > biosynthesis > steroid 3-dehydrogenase (CPD) (2):
- Psat2g033480
- Psat5g128080

Phytohormone action > brassinosteroid > biosynthesis > steroid 5-alpha-reductase (DET2) (1):
- Psat0s1978g0160

Phytohormone action > brassinosteroid > biosynthesis > 3-epi-6-deoxocathasterone 23-monooxygenase (4):
- Psat2g156640
- Psat4g097000
- Psat4g189640
- Psat4g192800

Phytohormone action > brassinosteroid > biosynthesis > 6-deoxocastasterone 6-oxidase (BR6OX) (4):
- Psat1g034560
- Psat1g036080
- Psat1g066240
- Psat3g204200

Identifier: 11.3.1
Parent bin: Phytohormone action > brassinosteroid
Child terms with annotated genes: Phytohormone action > brassinosteroid > biosynthesis > steroid 22-alpha-hydroxylase (DWF4) (2); Phytohormone action > brassinosteroid > biosynthesis > steroid 3-dehydrogenase (CPD) (2); Phytohormone action > brassinosteroid > biosynthesis > steroid 5-alpha-reductase (DET2) (1); Phytohormone action > brassinosteroid > biosynthesis > 3-epi-6-deoxocathasterone 23-monooxygenase (4); Phytohormone action > brassinosteroid > biosynthesis > 6-deoxocastasterone 6-oxidase (BR6OX) (4)
